Target: Fgf13
Organism: Mus musculus (translated from human by orthology)
Evidence: text mining, prediction, high-throughput screens or automatic expansion of pathway diagrams; not curated as such by hand
Identifier: P70377
Protein name: Fibroblast growth factor 13

Text-mined or predicted regulation:
1. Ar (Androgen receptor) regulates transcription of Fgf13 [ARACNe-GTEx, HTRIdb, RegNetwork, TRED, DoRothEA confidence D; PMID 20610535]
2. Transcription factors without a cited paper, each regulates transcription of Fgf13: Ahr, Arnt, Atf1, Atf7, Cebpg, Creb3, Eomes, Gm28047, Ikzf1, Meis2, Nanog, Nme2, Pbx2, Pou5f1 [ReMap, DoRothEA confidence D]; Ctcf, Fos, Foxa1, Mitf, Prdm14, Sox2, Tfap2c, Vdr [PAZAR, DoRothEA confidence D]; Gata3 [HOCOMOCO, PAZAR, DoRothEA confidence C]; Hoxb7, Myb [RegNetwork, TRED, DoRothEA confidence D]; Mafg [HOCOMOCO, ReMap, DoRothEA confidence C]